Polycomb repressive complex - Stylophora pistillata (Smooth Cauliflower Coral)
KEGG pathway spis03083
Organism: Stylophora pistillata (Smooth Cauliflower Coral) (Eukaryotes > Animals > other Eumetazoa > Cnidarians)
The steps and any description are KEGG's general ones. This genome's genes are matched to them by orthology.
Class: Genetic Information Processing > Chromosome

Genes:
- 111323365: histone-lysine N-methyltransferase EZH2-like isoform X1 [K11430; EC 2.1.1.356]
- 111324011: polycomb protein eed-like [K11462]
- 111325471: polycomb protein suz12-like [K11463]
- 111322543: histone-binding protein RBBP7 [K10752]
- 111321992: zinc finger protein AEBP2-like [K17452]
- 111322262: uncharacterized protein LOC111322262 [K11478]
- 111324885: ubiquitin carboxyl-terminal hydrolase BAP1-like [K08588; EC 3.4.19.12]
- 111336592: putative Polycomb group protein ASXL2 isoform X1 [K11471]
- 111344576: UDP-N-acetylglucosamine--peptide N-acetylglucosaminyltransferase 110 kDa subunit-like [K09667; EC 2.4.1.255]
- 111338427: host cell factor 2-like isoform X1 [K14966]
- 111329110: transcriptional repressor protein YY1-like isoform X1 [K09201]
- 111341153: uncharacterized protein LOC111341153 [K23219]
- 111338115: forkhead box protein K1-like [K09404]
- 111339335: E3 ubiquitin-protein ligase RING2-like [K10695; EC 2.3.2.27]
- 111326213: polycomb complex protein BMI-1-A-like [K11459]
- 111326237: polycomb complex protein BMI-1-B-like isoform X1 [K11459]
- 111326239: polycomb complex protein BMI-1-like [K11459]
- 111326250: polycomb complex protein BMI-1-A-like [K11459]
- 111321638: uncharacterized protein LOC111321638 [K11451]
- 111342836: chromo domain-containing protein cec-1-like [K11455]
- 111328644: sex comb on midleg-like protein 2 isoform X1 [K11461]
- 111336616: ubiquitin-conjugating enzyme E2-17 kDa-like [K06689; EC 2.3.2.23]
- 111336619: ubiquitin-conjugating enzyme E2-17 kDa isoform X1 [K06689; EC 2.3.2.23]
- 111322510: ubiquitin carboxyl-terminal hydrolase 16-like [K11844; EC 3.4.19.12]
- 111330806: YY1-associated factor 2-like [K11468]
- 111326253: polycomb group RING finger protein 1-like isoform X1 [K11487]
- 111322098: lysine-specific demethylase 2B-like isoform X1 [K10276; EC 1.14.11.27]
- 111335615: uncharacterized protein LOC111335615 isoform X1 [K23215]
- 111347008: S-phase kinase-associated protein 1 isoform X1 [K03094]
- 111329693: ubiquitin carboxyl-terminal hydrolase 7-like [K11838; EC 3.4.19.12]
- 111326233: polycomb group RING finger protein 3-like [K11488]
- 111326261: polycomb group RING finger protein 3-like isoform X1 [K11488]
- 111326231: polycomb group RING finger protein 5-B-like [K11489]
- 111329995: polycomb group RING finger protein 5-B-like [K11489]
- 111330015: polycomb group RING finger protein 5-A-like [K11489]
- 111339464: casein kinase II subunit beta [K03115]
- 111335442: autism susceptibility gene 2 protein-like isoform X1 [K23214]
- 111341649: DDB1- and CUL4-associated factor 7 isoform X1 [K11805]
- 111327442: testis-expressed protein 10-like isoform X1 [K14827]
- 111326359: histone acetyltransferase p300-like [K04498; EC 2.3.1.48]
- 111344358: protein max-like isoform X1 [K04453]
- 111341897: lethal(3)malignant brain tumor-like protein 3 isoform X1 [K24387]
- 111340314: WD repeat-containing protein 5-like [K14963]
- 111345887: WD repeat-containing protein 5 [K14963]
- 111326115: histone deacetylase 1-like [K06067; EC 3.5.1.98]
